# Nutrient uptake > metal homeostasis > copper > regulation > copper homeostasis regulator (SPL7)

Organism: Aegilops tauschii
Source: MapMan bin assignment (PLAZA 5.0)

Genes assigned to this bin (1):
- AET1Gv20619300

Identifier: 25.4.3.1.1
Parent bin: Nutrient uptake > metal homeostasis > copper > regulation
